# Legionella israelensis HL-0427-4011

Carbohydrate-active enzymes of this genome, by CAZy family (locus or protein name [GenBank protein]).
Taxonomy ID: 454
Lineage: cellular organisms; Bacteria; Pseudomonadati; Pseudomonadota; Gammaproteobacteria; Legionellales; Legionellaceae; Legionella
Glycoside Hydrolases (GH) in 18 proteins; GlycosylTransferases (GT) in 17 proteins; Carbohydrate Esterases (CE) in 3 proteins; Carbohydrate-Binding Modules (CBM) in 4 proteins

GH3
  E3983_05735 [QBR85327.1]
GH5
  E3983_03140 (fragment) [QBR83444.1]
GH13
  E3983_11030 (fragment) [QBR84838.1]
GH15
  E3983_01205 [QBR85262.1]
GH17
  E3983_12365 [QBR85073.1]
GH18
  E3983_02910 [QBR83408.1]
  E3983_03750 [QBR85301.1]
  E3983_02905 [QBR85285.1]
GH23
  E3983_12460 [QBR85090.1]
GH23+CBM50+CBM50+CBM50
  E3983_08425 [QBR84386.1]
GH64
  E3983_09525 [QBR84583.1]
GH65
  E3983_08040 [QBR84315.1]
GH102
  E3983_05820 [QBR85330.1]
GH103
  E3983_01535 [QBR83149.1]
  E3983_04460 (MltB) [QBR83674.1]
GH166+CE21
  E3983_05150 [QBR83790.1]
GHnc
  E3983_07655 [QBR84246.1]
  E3983_08190 [QBR84342.1]
GT2
  E3983_09185 (fragment) [QBR84519.1]
  E3983_09245 [QBR84531.1]
  E3983_09230 [QBR84528.1]
  E3983_00020 [QBR82883.1]
  E3983_09115 [QBR84506.1]
  E3983_08695 [QBR84430.1]
  E3983_09135 [QBR84510.1]
GT2+GT2
  E3983_11680 [QBR84953.1]
GT4
  E3983_05180 [QBR83796.1]
GT9
  E3983_02320 [QBR83298.1]
GT19
  E3983_07075 [QBR84140.1]
GT28
  E3983_08770 [QBR84444.1]
GT30
  E3983_04175 [QBR83624.1]
GT51
  E3983_06365 [QBR84008.1]
GT119
  E3983_02790 (FtsW) [QBR83387.1]
  E3983_07090 (RodA) [QBR84143.1]
GT121
  E3983_08690 [QBR84429.1]
CE4
  E3983_09420 [QBR84564.1]
CE11
  E3983_02840 [QBR83396.1]
CBM50
  E3983_11330 [QBR84891.1]
  E3983_02300 [QBR83294.1]
  E3983_08480 [QBR85365.1]